# Chromatin organisation

Organism: Cyanidioschyzon merolae
Source: MapMan bin assignment (Mercator4 X4, Ensembl Plants 39)

Chromatin organisation > histones (6):
CMN145C CMN165C CMN166C CMN170C CYME_CMN174C CYME_CMR457C

Chromatin organisation > histone chaperone activities (8):
- CYME_CMG143C (similar to anti-silencing factor)
- CYME_CMP030C (probable chromatin assembly factor 1 subunit B)
- CYME_CMT515C (chromatin assembly factor 1 55 kDa subunit)
- CYME_CMP310C (probable WD repeat domain protein)
- CYME_CMA034C (hypothetical protein)
- CYME_CMS358C (chromatin-specific transcription elongation factor)
- CYME_CMQ367C (similar to nucleosome/chromatin assembly factor C)
- CYME_CMS034C (probable structure specific recognition protein, recombination signal sequence recognition protein, chromatin-specific transcription elongation factor)

Chromatin organisation > histone modifications (18):
CMJ129C CML076C CYME_CMC158C CYME_CMD031C CYME_CMG099C CYME_CMJ008C CYME_CMK173C CYME_CML074C CYME_CML082C CYME_CML102C CYME_CMM136C CYME_CMO104C CYME_CMQ044C CYME_CMQ156C CYME_CMQ158C CYME_CMS068C CYME_CMS147C CYME_CMS194C

Chromatin organisation > chromatin remodeling complexes (14):
- CYME_CMM233C (SWI/SNF related, matrix associated, actin dependent regulator of chromatin, subfamily c)
- CYME_CMS464C (TBP-associated factor 172, similar to SWI2/SNF2 family)
- CYME_CMO092C (DNA repair and recombination protein RAD26)
- CYME_CMR070C (SWI/SNF related, matrix associated, actin dependent regulator of chromatin, subfamily a-like)
- CYME_CMN257C (similar to DNMT1 associated protein 1)
- CYME_CMM316C (homeotic gene regulator BRAHMA)
- CYME_CML061C (SWI/SNF related, matrix associated, actin dependent regulator of chromatin, subfamily c)
- CYME_CMT427C (RuvB-like DNA/RNA helicase reptin)
- CYME_CMM237C (actin)
- CYME_CML287C (helicase-like protein)
- CYME_CMQ363C (SWI/SNF related, matrix associated, actin dependent regulator of chromatin, subfamily a)
- CMT353C
- CYME_CMR259C (probable DNA repair protein RAD5)
- CYME_CMH022C (RuvB-like DNA/RNA helicase pontin)

Chromatin organisation > DNA methylation (1):
- CYME_CMJ200C (SWI/SNF related, matrix associated, actin dependent regulator of chromatin, subfamily a)

Identifier: 12
Child terms with annotated genes: Chromatin organisation > histones (6); Chromatin organisation > histone chaperone activities (8); Chromatin organisation > histone modifications (18); Chromatin organisation > chromatin remodeling complexes (14); Chromatin organisation > DNA methylation (1)
